Glyoxylate cycle in Aurantiacibacter xanthus

Class: Carbohydrate metabolism. Proteins placed by automatic annotation (unreviewed entries).

Sub-pathway: (S)-malate from isocitrate
Step 2 of 2: malate synthase (EC 2.3.3.9). Genes: glcB (D2V17_16935, A0A3A1P1D3)
  glyoxylate + acetyl-CoA + H2O = (S)-malate + CoA + H(+) [RHEA:18181]
